Organism: Glycine max
Source: MapMan bin assignment (PLAZA 5.0)

Genes assigned to this bin (3):
- FAD5.1 (delta-7 desaturase)
- FAD5.2 (delta-7 desaturase)
- Glyma.10G104833

MapMan bin: Lipid metabolism > fatty acid biosynthesis > fatty acid desaturation > delta-7/delta-9 fatty acid desaturase (FAD5/ADS)
Identifier: 5.1.7.5
Parent bin: Lipid metabolism > fatty acid biosynthesis > fatty acid desaturation
